Carbohydrate-active enzymes of one genome, by CAZy family (locus or protein name [GenBank protein]).
Glycoside Hydrolases (GH) in 22 proteins; GlycosylTransferases (GT) in 27 proteins; Carbohydrate Esterases (CE) in 1 proteins; Carbohydrate-Binding Modules (CBM) in 5 proteins

GH3
  FIU01_04155 (NagZ) [QDC43791.1]
GH13
  FIU01_08110 [QDC44491.1]
GH17
  FIU01_08065 [QDC45382.1]
GH17+GT2
  FIU01_08060 [QDC44483.1]
GH23
  FIU01_10630 [QDC45431.1]
  FIU01_07970 (MltF) [QDC44466.1]
  FIU01_04060 [QDC45316.1]
  FIU01_09200 [QDC44689.1]
  FIU01_10020 [QDC44822.1]
GH23+CBM50+CBM50
  FIU01_06015 [QDC44120.1]
GH55
  FIU01_06795 [QDC44258.1]
GH57
  FIU01_05675 [QDC44061.1]
GH73
  FIU01_07150 (FlgJ) [QDC44321.1]
GH77
  FIU01_05680 (MalQ) [QDC44062.1]
GH102
  FIU01_11540 [QDC45448.1]
GH103
  FIU01_03940 [QDC43754.1]
GHnc
  FIU01_06885 (MltG) [QDC44273.1]
  FIU01_00330 [QDC43116.1]
GT2
  FIU01_07025 [QDC44297.1]
  FIU01_06485 [QDC44200.1]
  FIU01_10190 [QDC44852.1]
  FIU01_06510 [QDC44205.1]
  FIU01_08245 [QDC44518.1]
GT4
  FIU01_04420 [QDC45322.1]
  FIU01_08105 [QDC44490.1]
  FIU01_02165 [QDC43444.1]
  FIU01_06500 [QDC44203.1]
GT5
  FIU01_05320 (GlgA) [QDC43999.1]
GT9
  FIU01_02170 (WaaC) [QDC43445.1]
  FIU01_08230 (WaaF) [QDC44515.1]
GT19
  FIU01_04575 [QDC43866.1]
GT26
  FIU01_06455 [QDC44194.1]
GT28
  FIU01_10675 (MurG) [QDC44940.1]
GT30
  FIU01_00820 [QDC43206.1]
GT35
  FIU01_09310 [QDC44704.1]
GT41
  FIU01_06410 [QDC44186.1]
GT41+GT41
  FIU01_07300 [QDC44351.1]
GT51
  FIU01_11870 (MtgA) [QDC45144.1]
  FIU01_00540 [QDC43155.1]
  FIU01_12120 [QDC45191.1]
GT84+GH189+GH94
  FIU01_01290 [QDC43289.1]
GT104
  FIU01_07895 (EarP) [QDC44451.1]
GT119
  FIU01_10680 (FtsW) [QDC44941.1]
  FIU01_00335 (RodA) [QDC43117.1]
CE11
  FIU01_10640 [QDC44933.1]
CBM48+GH13
  FIU01_05665 (GlgB) [QDC44059.1]
  FIU01_00925 [QDC45254.1]
CBM50
  FIU01_07580 [QDC44398.1]
  FIU01_01180 [QDC43269.1]

Together, these records describe Methylophilus medardicus MMS-M-51.